EMBL GEMs Sporosarcina ureae P17a: Pyruvate metabolism
Organism: Sporosarcina ureae P17a
11 reactions and 8 genes.
The model file names no subsystems; reactions are grouped by the subsystem or pathway that their identifiers have in BiGG, VMH, KEGG or MetaCyc, so a group may be only a fragment of its pathway.

- Acetate + ATP ⇌ Acetyl phosphate + ADP in the cytosol. Acetate kinase (EC 2.7.2.15), encoded by WP_083032290.1.
- Acetyl-CoA + Phosphate ⇌ Acetyl phosphate + Coenzyme A in the cytosol. Phosphotransacetylase (EC 2.3.1.8), encoded by WP_083034903.1.
- Acetate + ATP + Coenzyme A → Acetyl-CoA + AMP + Diphosphate in the cytosol. Acetyl-CoA synthetase (EC 6.2.1.1), encoded by WP_083032043.1.
- Acetaldehyde + Coenzyme A + Nicotinamide adenine dinucleotide ⇌ Acetyl-CoA + H+ + Nicotinamide adenine dinucleotide - reduced in the cytosol. Acetaldehyde dehydrogenase (acetylating) (EC 1.2.1.10), encoded by WP_083034358.1.
- Acetyl-CoA + 2 H+ + 2 Nicotinamide adenine dinucleotide - reduced → Coenzyme A + Ethanol + 2 Nicotinamide adenine dinucleotide in the cytosol. Acetaldehyde dehydrogenase, encoded by WP_083034358.1.
- Ethanol + Nicotinamide adenine dinucleotide ⇌ Acetaldehyde + H+ + Nicotinamide adenine dinucleotide - reduced in the cytosol. Alcohol dehydrogenase (ethanol) (EC 1.1.1.71), encoded by WP_083034358.1 or WP_083034435.1 or WP_083034925.1.
- Acetaldehyde + H+ + Nicotinamide adenine dinucleotide - reduced → Ethanol + Nicotinamide adenine dinucleotide in the cytosol. Alcohol dehydrogenase  reverse rxn  acetaldehyde   ethanol (EC 1.1.1.71), encoded by WP_083034358.1 or WP_083034925.1.
- Acetate + Succinyl-CoA ⇌ Acetyl-CoA + Succinate in the cytosol. Succinyl-CoA:acetate CoA transferase (EC 2.8.3.18), encoded by WP_083034828.1.
- Acetol + H+ + Nicotinamide adenine dinucleotide phosphate - reduced → (S)-Propane-1,2-diol + Nicotinamide adenine dinucleotide phosphate in the cytosol. Aldose reductase (acetol), no gene assigned.
- Reduced glutathione + D-Lactaldehyde + Nicotinamide adenine dinucleotide ⇌ H+ + (R)-S-Lactoylglutathione + Nicotinamide adenine dinucleotide - reduced in the cytosol. D-Lactaldehyde NAD+ oxidoreductase (glutathione-formylating), encoded by WP_083034435.1.
- H+ + Oxaloacetate → CO2 + Pyruvate in the cytosol. Oxaloacetate decarboxylase (EC 4.1.1.3), encoded by WP_083035350.1.

Genes: WP_083034358.1, WP_083032290.1, WP_083032043.1, WP_083034925.1, WP_083034435.1, WP_083035350.1, WP_083034903.1, WP_083034828.1